Organism: Hordeum vulgare
Source: MapMan bin assignment (PLAZA 5.0)

Genes assigned to this bin (1):
- Horvu_MOREX_7H01G227000

MapMan bin: External stimuli response > toxic compounds > arsenic > glutathione-mediated detoxification > phytochelatin synthase (PCS)
Identifier: 26.7.2.3.1
Parent bin: External stimuli response > toxic compounds > arsenic > glutathione-mediated detoxification
